Organism: Aspergillus hiratsukae. Proteins placed by automatic annotation (unreviewed entries).

Other members. Genes: CNMCM5793_006143 (A0A8H6P061), CNMCM5793_006142 (A0A8H6P0T8)

Pathway: biotin biosynthesis (cofactor biosynthesis) in Aspergillus hiratsukae.
